Caprolactam degradation - Allobosea vestrisii
KEGG pathway bves00930
Organism: Allobosea vestrisii (Prokaryotes > Bacteria > Alphaproteobacteria > Allobosea)
Derived from the reference map by orthology, which does not show that the pathway is active here.
Class: Metabolism > Xenobiotics biodegradation and metabolism

[Reactions]
* epsilon-Caprolactone => 6-Hydroxyhexanoic acid. epsilon-Caprolactone + H2O <=> 6-Hydroxyhexanoic acid (R03751, EC 3.1.1.17). Catalysed by gluconolactonase: QO058_02340, QO058_11100, QO058_16470, QO058_24545.
* 5-Carboxy-2-pentenoyl-CoA => (3S)-3-Hydroxyadipyl-CoA. 5-Carboxy-2-pentenoyl-CoA + H2O <=> (3S)-3-Hydroxyadipyl-CoA (R06942, EC 4.2.1.17). Catalysed by enoyl-CoA hydratase: QO058_16545; 3-hydroxyacyl-CoA dehydrogenase / enoyl-CoA hydratase / 3-hydroxybutyryl-CoA epimerase: QO058_22610.
* (3S)-3-Hydroxyadipyl-CoA => 3-Oxoadipyl-CoA. (3S)-3-Hydroxyadipyl-CoA + NAD+ <=> 3-Oxoadipyl-CoA + NADH + H+ (R06941, EC 1.1.1.35). Catalysed by 3-hydroxyacyl-CoA dehydrogenase / enoyl-CoA hydratase / 3-hydroxybutyryl-CoA epimerase: QO058_22610.
* Cyclohexyl isocyanide => N-Cyclohexylformamide. N-Cyclohexylformamide <=> Cyclohexyl isocyanide + H2O (R05771, EC 4.2.1.103). Catalysed by cyclohexyl-isocyanide hydratase: QO058_02750, QO058_18735.
